Canavanine biosynthesis

Organism: Sorghum bicolor
Source: Plant Reactome R-SBI-1119444; GO: amino acid biosynthetic process (GO:0008652)

Inferred computationally, by protein orthology, from the curated rice pathway; names of forms and residue numbers follow that pathway's proteins.

Parent pathway: Amino acid biosynthesis

Steps in order:

(1) L-canaline+carbamoyl-phosphate->O-ureidohomoserine+phosphate
Inputs: L-canaline + CAP
Outputs: O-ureidohomoserine + Pi
Location: cytosol
Enzyme or catalyst: Ornithine carbamoyltransferase, ornithine carbamoyltransferase activity (EC 2.1.3.3)
Where:
  CAP = carbamoyl phosphate(2-)
  Ornithine carbamoyltransferase = any of LOC110436769, LOC8073861
Leads to: step 2

(2) O-ureidohomoserine+L-aspartate+ATP->canavaninosuccinate+AMP+diphosphate
Inputs: O-ureidohomoserine + L-Asp + ATP
Outputs: canavaninosuccinate + AMP + PPi
Location: cytosol
Enzyme or catalyst: LOC8086129, argininosuccinate synthase activity (EC 6.3.4.5)
Where:
  L-Asp = L-aspartate(1-)

Members (3): LOC110436769, LOC8073861, LOC8086129